Organism: Ascochyta lentis. Proteins placed by automatic annotation (unreviewed entries).

Other members. Genes: EKO04_006797 (A0A8H7J2C4)

Pathway: iron-sulfur cluster biosynthesis (cofactor biosynthesis) in Ascochyta lentis.
